EMBL GEMs Sulfurihydrogenibium azorense Az Fu1: Transport, Inner Membrane
Organism: Sulfurihydrogenibium azorense Az Fu1
81 reactions and 15 genes.
The model file names no subsystems; reactions are grouped by the subsystem or pathway that their identifiers have in BiGG, VMH, KEGG or MetaCyc, so a group may be only a fragment of its pathway.

1. 2-Acyl-sn-glycero-3-phosphoethanolamine (n-C12:0) transporter via facilitated diffusion (periplasm) (2AGPE120tipp)
   2-Acyl-sn-glycero-3-phosphoethanolamine (n-C12:0) [periplasm] => 2-Acyl-sn-glycero-3-phosphoethanolamine (n-C12:0) [cytosol]

2. 2-Acyl-sn-glycero-3-phosphoethanolamine (n-C14:0) transporter via facilitated diffusion (periplasm) (2AGPE140tipp)
   2-Acyl-sn-glycero-3-phosphoethanolamine (n-C14:0) [periplasm] => 2-Acyl-sn-glycero-3-phosphoethanolamine (n-C14:0) [cytosol]

3. 2-Acyl-sn-glycero-3-phosphoethanolamine (n-C14:1) transporter via facilitated diffusion (periplasm) (2AGPE141tipp)
   2-Acyl-sn-glycero-3-phosphoethanolamine (n-C14:1) [periplasm] => 2-Acyl-sn-glycero-3-phosphoethanolamine (n-C14:1) [cytosol]

4. 2-Acyl-sn-glycero-3-phosphoethanolamine (n-C16:0) transporter via facilitated diffusion (periplasm) (2AGPE160tipp)
   2-Acyl-sn-glycero-3-phosphoethanolamine (n-C16:0) [periplasm] => 2-Acyl-sn-glycero-3-phosphoethanolamine (n-C16:0) [cytosol]

5. 2-Acyl-sn-glycero-3-phosphoethanolamine (n-C16:1) transporter via facilitated diffusion (periplasm) (2AGPE161tipp)
   2-Acyl-sn-glycero-3-phosphoethanolamine (n-C16:1) [periplasm] => 2-Acyl-sn-glycero-3-phosphoethanolamine (n-C16:1) [cytosol]

6. 2-Acyl-sn-glycero-3-phosphoethanolamine (n-C18:0) transporter via facilitated diffusion (periplasm) (2AGPE180tipp)
   2-Acyl-sn-glycero-3-phosphoethanolamine (n-C18:0) [periplasm] => 2-Acyl-sn-glycero-3-phosphoethanolamine (n-C18:0) [cytosol]

7. 2-Acyl-sn-glycero-3-phosphoethanolamine (n-C18:1) transporter via facilitated diffusion (periplasm) (2AGPE181tipp)
   2-Acyl-sn-glycero-3-phosphoethanolamine (n-C18:1) [periplasm] => 2-Acyl-sn-glycero-3-phosphoethanolamine (n-C18:1) [cytosol]

8. 2-Acyl-sn-glycero-3-phosphoglycerol (n-C12:0) transporter via facilitated diffusion (periplasm) (2AGPG120tipp)
   2-Acyl-sn-glycero-3-phosphoglycerol (n-C12:0) [periplasm] => 2-Acyl-sn-glycero-3-phosphoglycerol (n-C12:0) [cytosol]

9. 2-Acyl-sn-glycero-3-phosphoglycerol (n-C14:0) transporter via facilitated diffusion (periplasm) (2AGPG140tipp)
   2-Acyl-sn-glycero-3-phosphoglycerol (n-C14:0) [periplasm] => 2-Acyl-sn-glycero-3-phosphoglycerol (n-C14:0) [cytosol]

10. 2-Acyl-sn-glycero-3-phosphoglycerol (n-C14:1) transporter via facilitated diffusion (periplasm) (2AGPG141tipp)
   2-Acyl-sn-glycero-3-phosphoglycerol (n-C14:1) [periplasm] => 2-Acyl-sn-glycero-3-phosphoglycerol (n-C14:1) [cytosol]

11. 2-Acyl-sn-glycero-3-phosphoglycerol (n-C16:0) transporter via facilitated diffusion (periplasm) (2AGPG160tipp)
   2-Acyl-sn-glycero-3-phosphoglycerol (n-C16:0) [periplasm] => 2-Acyl-sn-glycero-3-phosphoglycerol (n-C16:0) [cytosol]

12. 2-Acyl-sn-glycero-3-phosphoglycerol (n-C16:1) transporter via facilitated diffusion (periplasm) (2AGPG161tipp)
   2-Acyl-sn-glycero-3-phosphoglycerol (n-C16:1) [periplasm] => 2-Acyl-sn-glycero-3-phosphoglycerol (n-C16:1) [cytosol]

13. 2-Acyl-sn-glycero-3-phosphoglycerol (n-C18:0) transporter via facilitated diffusion (periplasm) (2AGPG180tipp)
   2-Acyl-sn-glycero-3-phosphoglycerol (n-C18:0) [periplasm] => 2-Acyl-sn-glycero-3-phosphoglycerol (n-C18:0) [cytosol]

14. 2-Acyl-sn-glycero-3-phosphoglycerol (n-C18:1) transporter via facilitated diffusion (periplasm) (2AGPG181tipp)
   2-Acyl-sn-glycero-3-phosphoglycerol (n-C18:1) [periplasm] => 2-Acyl-sn-glycero-3-phosphoglycerol (n-C18:1) [cytosol]

15. 4-hydroxybenzoaldehyde transport in via proton symport  (periplasm) (4HBALDt2pp)
   H+ [periplasm] + 4-Hydroxybenzaldehyde [periplasm] => H+ [cytosol] + 4-Hydroxybenzaldehyde [cytosol]

16. Acetaldehyde reversible transport (periplasm) (ACALDtpp)
   Acetaldehyde [periplasm] <=> Acetaldehyde [cytosol]
   Genes: none (spontaneous)

17. Na+/Acetate symport (periplasm) (ACt4pp)
   Acetate [periplasm] + Sodium [periplasm] <=> Acetate [cytosol] + Sodium [cytosol]
   Genes: WP_012674211.1

18. L-arginine transport via ABC system (periplasm) (ARGabcpp), EC 3.6.3.21
   ATP [cytosol] + H2O [cytosol] + L-Arginine [periplasm] => ADP [cytosol] + L-Arginine [cytosol] + H+ [cytosol] + Phosphate [cytosol]

19. Arsenite efflux via ATP hydrolysis (periplasm) (ASO3t8pp), EC 3.6.3.16
   Arsenite [cytosol] + ATP [cytosol] + H2O [cytosol] => ADP [cytosol] + H+ [cytosol] + Phosphate [cytosol] + Arsenite [periplasm]
   Genes: WP_012675109.1

20. Arsenate reversible transport via symport (periplasm) (ASO4rt2rpp)
   H+ [periplasm] + Arsenate [periplasm] <=> Arsenate [cytosol] + H+ [cytosol]

21. Butyrate transport via proton symport, reversible (periplasm) (BUTt2rpp)
   Butyrate (n-C4:0) [periplasm] + H+ [periplasm] <=> Butyrate (n-C4:0) [cytosol] + H+ [cytosol]

22. Cadmium (Cd+2) transport out via proton antiport (periplasm) (CD2t4pp)
   Cadmium [cytosol] + H+ [periplasm] + Potassium [periplasm] => H+ [cytosol] + Potassium [cytosol] + Cadmium [periplasm]
   Genes: (WP_012673439.1 and WP_012673509.1 and WP_012674816.1 and WP_012675096.1) or (WP_012673731.1 and WP_012674014.1 and WP_012674484.1 and WP_012675096.1)

23. CO2 transporter via diffusion (periplasm) (CO2tpp)
   CO2 [periplasm] <=> CO2 [cytosol]
   Genes: none (spontaneous)

24. Cobalt transport out via proton antiporter (periplasm) (COBALTt4pp)
   Co2+ [cytosol] + H+ [periplasm] + Potassium [periplasm] => H+ [cytosol] + Potassium [cytosol] + Co2+ [periplasm]
   Genes: (WP_012673439.1 and WP_012673509.1 and WP_012674816.1 and WP_012675096.1) or (WP_012673731.1 and WP_012674014.1 and WP_012674484.1 and WP_012675096.1)

25. L-carnitine outward transport (H+ antiport) (CRNt2rpp)
   L-Carnitine [periplasm] + H+ [periplasm] <=> L-Carnitine [cytosol] + H+ [cytosol]
   Genes: WP_012673787.1

26. Crotonobetaine transport via ABC system (periplasm) (CTBTabcpp)
   ATP [cytosol] + H2O [cytosol] + Crotonobetaine [periplasm] => ADP [cytosol] + Crotonobetaine [cytosol] + H+ [cytosol] + Phosphate [cytosol]

27. Cronobetaine outward transport (H+ antiport) (CTBTt2rpp)
   Crotonobetaine [periplasm] + H+ [periplasm] <=> Crotonobetaine [cytosol] + H+ [cytosol]
   Genes: WP_012673787.1

28. D-alanine transport in via proton symport (periplasm) (DALAt2pp)
   D-Alanine [periplasm] + H+ [periplasm] => D-Alanine [cytosol] + H+ [cytosol]

29. Ethanol reversible transport via diffusion (periplasm) (ETOHtrpp)
   Ethanol [periplasm] <=> Ethanol [cytosol]
   Genes: none (spontaneous)

30. Iron (III) transport via ABC system (GTP) (periplasm) (FE3Gabcpp)
   GTP [cytosol] + H2O [cytosol] + Fe3+ [periplasm] => Fe3+ [cytosol] + GDP [cytosol] + H+ [cytosol] + Phosphate [cytosol]
   Genes: WP_012674007.1

31. Enterochelin transport (secretion) (FEENTERtpp)
   Enterochelin [cytosol] + H+ [periplasm] => H+ [cytosol] + Enterochelin [periplasm]

32. D-glucuronate transport via proton symport, reversible (periplasm) (GLCURt2rpp)
   D-Glucuronate [periplasm] + H+ [periplasm] <=> D-Glucuronate [cytosol] + H+ [cytosol]

33. Glycolate transport via sodium symport (periplasm) (GLYCLTt4pp)
   Glycolate [periplasm] + Sodium [periplasm] => Glycolate [cytosol] + Sodium [cytosol]
   Genes: WP_012674211.1

34. Glycerol transport via channel (periplasm) (GLYCtpp)
   Glycerol [cytosol] <=> Glycerol [periplasm]
   Genes: none (spontaneous)

35. Guanine transport via diffusion (periplasm) (GUAtpp)
   Guanine [periplasm] <=> Guanine [cytosol]

36. H2O transport via diffusion (periplasm) (H2Otpp)
   H2O [periplasm] <=> H2O [cytosol]
   Genes: none (spontaneous)

37. Hydrogen transport diffusion (periplasm) (H2tpp)
   H2 [periplasm] <=> H2 [cytosol]
   Genes: none (spontaneous)

38. Hypoxanthine transport (periplasm) (HYXNtpp)
   Hypoxanthine [periplasm] <=> Hypoxanthine [cytosol]

39. L-isoleucine reversible transport via proton symport (periplasm) (ILEt2rpp)
   H+ [periplasm] + L-Isoleucine [periplasm] <=> H+ [cytosol] + L-Isoleucine [cytosol]

40. KDO(2)-lipid IV A transport via ABC system (periplasm) (K2L4Aabcpp)
   ATP [cytosol] + H2O [cytosol] + KDO(2)-lipid IV(A) [cytosol] => ADP [cytosol] + H+ [cytosol] + Phosphate [cytosol] + KDO(2)-lipid IV(A) [periplasm]
   Genes: WP_041675855.1

41. L-leucine reversible transport via proton symport (periplasm) (LEUt2rpp)
   H+ [periplasm] + L-Leucine [periplasm] <=> H+ [cytosol] + L-Leucine [cytosol]

42. Methanol reversible transport via diffusion (periplasm) (MEOHtrpp)
   Methanol [periplasm] <=> Methanol [cytosol]
   Genes: none (spontaneous)

43. Manganese (Mn+2) transport in via proton symport (periplasm) (MNt2pp)
   H+ [periplasm] + Mn2+ [periplasm] => H+ [cytosol] + Mn2+ [cytosol]

44. Nickel transport out via antiport (periplasm) (NI2t4pp)
   Nickel [cytosol] + H+ [periplasm] + Potassium [periplasm] => H+ [cytosol] + Potassium [cytosol] + Nickel [periplasm]
   Genes: (WP_012673439.1 and WP_012673509.1 and WP_012674816.1 and WP_012675096.1) or (WP_012673731.1 and WP_012674014.1 and WP_012674484.1 and WP_012675096.1)

45. Phenylacetic acid transport via sodium symport MSF (PACt3)
   Sodium [periplasm] + Phenylacetic acid [periplasm] <=> Sodium [cytosol] + Phenylacetic acid [cytosol]
   Genes: WP_012674211.1

46. Phosphatidylethanolamine transport via ABC system (n-C12:0, periplasm) (PE120abcpp)
   ATP [cytosol] + H2O [cytosol] + Phosphatidylethanolamine (didodecanoyl, n-C12:0) [cytosol] => ADP [cytosol] + H+ [cytosol] + Phosphate [cytosol] + Phosphatidylethanolamine (didodecanoyl, n-C12:0) [periplasm]
   Genes: WP_041675855.1

47. Phosphatidylethanolamine transport via ABC system (n-C14:0, periplasm) (PE140abcpp)
   ATP [cytosol] + H2O [cytosol] + Phosphatidylethanolamine (ditetradecanoyl, n-C14:0) [cytosol] => ADP [cytosol] + H+ [cytosol] + Phosphate [cytosol] + Phosphatidylethanolamine (ditetradecanoyl, n-C14:0) [periplasm]
   Genes: WP_041675855.1

48. Phosphatidylethanolamine transport via ABC system (n-C14:1, periplasm) (PE141abcpp)
   ATP [cytosol] + H2O [cytosol] + Phosphatidylethanolamine (ditetradec-7-enoyl, n-C14:1) [cytosol] => ADP [cytosol] + H+ [cytosol] + Phosphate [cytosol] + Phosphatidylethanolamine (ditetradec-7-enoyl, n-C14:1) [periplasm]
   Genes: WP_041675855.1

49. Phosphatidylethanolamine transport via ABC system (n-C16:0, periplasm) (PE160abcpp)
   ATP [cytosol] + H2O [cytosol] + Phosphatidylethanolamine (dihexadecanoyl, n-C16:0) [cytosol] => ADP [cytosol] + H+ [cytosol] + Phosphate [cytosol] + Phosphatidylethanolamine (dihexadecanoyl, n-C16:0) [periplasm]
   Genes: WP_041675855.1

50. Phosphatidylethanolamine transport via ABC system (n-C16:1, periplasm) (PE161abcpp)
   ATP [cytosol] + H2O [cytosol] + Phosphatidylethanolamine (dihexadec-9enoyl, n-C16:1) [cytosol] => ADP [cytosol] + H+ [cytosol] + Phosphate [cytosol] + Phosphatidylethanolamine (dihexadec-9enoyl, n-C16:1) [periplasm]
   Genes: WP_041675855.1

51. Phosphatidylethanolamine transport via ABC system (n-C18:0, periplasm) (PE180abcpp)
   ATP [cytosol] + H2O [cytosol] + Phosphatidylethanolamine (dioctadecanoyl, n-C18:0) [cytosol] => ADP [cytosol] + H+ [cytosol] + Phosphate [cytosol] + Phosphatidylethanolamine (dioctadecanoyl, n-C18:0) [periplasm]
   Genes: WP_041675855.1

52. Phosphatidylethanolamine transport via ABC system (n-C18:1, periplasm) (PE181abcpp)
   ATP [cytosol] + H2O [cytosol] + Phosphatidylethanolamine (dioctadec-11-enoyl, n-C18:1) [cytosol] => ADP [cytosol] + H+ [cytosol] + Phosphate [cytosol] + Phosphatidylethanolamine (dioctadec-11-enoyl, n-C18:1) [periplasm]
   Genes: WP_041675855.1

53. Phosphatidylglycerol transport via ABC system (n-C12:0, periplasm) (PG120abcpp)
   ATP [cytosol] + H2O [cytosol] + Phosphatidylglycerol (didodecanoyl, n-C12:0) [cytosol] => ADP [cytosol] + H+ [cytosol] + Phosphate [cytosol] + Phosphatidylglycerol (didodecanoyl, n-C12:0) [periplasm]
   Genes: WP_041675855.1

54. Phosphatidylglycerol transport via ABC system (n-C14:0, periplasm) (PG140abcpp)
   ATP [cytosol] + H2O [cytosol] + Phosphatidylglycerol (ditetradecanoyl, n-C14:0) [cytosol] => ADP [cytosol] + H+ [cytosol] + Phosphate [cytosol] + Phosphatidylglycerol (ditetradecanoyl, n-C14:0) [periplasm]
   Genes: WP_041675855.1

55. Phosphatidylglycerol transport via ABC system (n-C14:1, periplasm) (PG141abcpp)
   ATP [cytosol] + H2O [cytosol] + Phosphatidylglycerol (ditetradec-7-enoyl, n-C14:1) [cytosol] => ADP [cytosol] + H+ [cytosol] + Phosphate [cytosol] + Phosphatidylglycerol (ditetradec-7-enoyl, n-C14:1) [periplasm]
   Genes: WP_041675855.1

56. Phosphatidylglycerol transport via ABC system (n-C16:0, periplasm) (PG160abcpp)
   ATP [cytosol] + H2O [cytosol] + Phosphatidylglycerol (dihexadecanoyl, n-C16:0) [cytosol] => ADP [cytosol] + H+ [cytosol] + Phosphate [cytosol] + Phosphatidylglycerol (dihexadecanoyl, n-C16:0) [periplasm]
   Genes: WP_041675855.1

57. Phosphatidylglycerol transport via ABC system (n-C16:1, periplasm) (PG161abcpp)
   ATP [cytosol] + H2O [cytosol] + Phosphatidylglycerol (dihexadec-9-enoyl, n-C16:1) [cytosol] => ADP [cytosol] + H+ [cytosol] + Phosphate [cytosol] + Phosphatidylglycerol (dihexadec-9-enoyl, n-C16:1) [periplasm]
   Genes: WP_041675855.1

58. Phosphatidylglycerol transport via ABC system (n-C18:0, periplasm) (PG180abcpp)
   ATP [cytosol] + H2O [cytosol] + Phosphatidylglycerol (dioctadecanoyl, n-C18:0) [cytosol] => ADP [cytosol] + H+ [cytosol] + Phosphate [cytosol] + Phosphatidylglycerol (dioctadecanoyl, n-C18:0) [periplasm]
   Genes: WP_041675855.1

59. Phosphatidylglycerol transport via ABC system (n-C18:1, periplasm) (PG181abcpp)
   ATP [cytosol] + H2O [cytosol] + Phosphatidylglycerol (dioctadec-11-enoyl, n-C18:1) [cytosol] => ADP [cytosol] + H+ [cytosol] + Phosphate [cytosol] + Phosphatidylglycerol (dioctadec-11-enoyl, n-C18:1) [periplasm]
   Genes: WP_041675855.1

60. Phosphatidylglycerophosphate transport via ABC system (n-C12:0, periplasm) (PGP120abcpp)
   ATP [cytosol] + H2O [cytosol] + Phosphatidylglycerophosphate (didodecanoyl, n-C12:0) [cytosol] => ADP [cytosol] + H+ [cytosol] + Phosphate [cytosol] + Phosphatidylglycerophosphate (didodecanoyl, n-C12:0) [periplasm]
   Genes: WP_041675855.1

61. Phosphatidylglycerophosphate transport via ABC system (n-C14:0, periplasm) (PGP140abcpp)
   ATP [cytosol] + H2O [cytosol] + Phosphatidylglycerophosphate (ditetradecanoyl, n-C14:0) [cytosol] => ADP [cytosol] + H+ [cytosol] + Phosphate [cytosol] + Phosphatidylglycerophosphate (ditetradecanoyl, n-C14:0) [periplasm]
   Genes: WP_041675855.1

62. Phosphatidylglycerophosphate transport via ABC system (n-C14:1, periplasm) (PGP141abcpp)
   ATP [cytosol] + H2O [cytosol] + Phosphatidylglycerophosphate (ditetradec-7-enoyl, n-C14:1) [cytosol] => ADP [cytosol] + H+ [cytosol] + Phosphate [cytosol] + Phosphatidylglycerophosphate (ditetradec-7-enoyl, n-C14:1) [periplasm]
   Genes: WP_041675855.1

63. Phosphatidylglycerophosphate transport via ABC system (n-C16:0, periplasm) (PGP160abcpp)
   ATP [cytosol] + H2O [cytosol] + Phosphatidylglycerophosphate (dihexadecanoyl, n-C16:0) [cytosol] => ADP [cytosol] + H+ [cytosol] + Phosphate [cytosol] + Phosphatidylglycerophosphate (dihexadecanoyl, n-C16:0) [periplasm]
   Genes: WP_041675855.1

64. Phosphatidylglycerophosphate transport via ABC system (n-C16:1, periplasm) (PGP161abcpp)
   ATP [cytosol] + H2O [cytosol] + Phosphatidylglycerophosphate (dihexadec-9-enoyl, n-C16:1) [cytosol] => ADP [cytosol] + H+ [cytosol] + Phosphate [cytosol] + Phosphatidylglycerophosphate (dihexadec-9-enoyl, n-C16:1) [periplasm]
   Genes: WP_041675855.1

65. Phosphatidylglycerophosphate transport via ABC system (n-C18:0, periplasm) (PGP180abcpp)
   ATP [cytosol] + H2O [cytosol] + Phosphatidylglycerophosphate (dioctadecanoyl, n-C18:0) [cytosol] => ADP [cytosol] + H+ [cytosol] + Phosphate [cytosol] + Phosphatidylglycerophosphate (dioctadecanoyl, n-C18:0) [periplasm]
   Genes: WP_041675855.1

66. Phosphatidylglycerophosphate transport via ABC system (n-C18:1, periplasm) (PGP181abcpp)
   ATP [cytosol] + H2O [cytosol] + Phosphatidylglycerophosphate (dioctadec-11-enoyl, n-C18:1) [cytosol] => ADP [cytosol] + H+ [cytosol] + Phosphate [cytosol] + Phosphatidylglycerophosphate (dioctadec-11-enoyl, n-C18:1) [periplasm]
   Genes: WP_041675855.1

67. Protoheme transport via ABC system (periplasm) (PHEMEabcpp), EC 3.6.3.41
   ATP [cytosol] + H2O [cytosol] + Protoheme [cytosol] => ADP [cytosol] + H+ [cytosol] + Phosphate [cytosol] + Protoheme [periplasm]

68. Na+/Propionate symporter (periplasm) (PPAt4pp)
   Sodium [periplasm] + Propionate (n-C3:0) [periplasm] => Sodium [cytosol] + Propionate (n-C3:0) [cytosol]
   Genes: WP_012674312.1

69. L-proline reversible transport via proton symport (periplasm) (PROt2rpp)
   H+ [periplasm] + L-Proline [periplasm] <=> H+ [cytosol] + L-Proline [cytosol]
   Genes: WP_012673787.1

70. Na+/Proline-L symporter (periplasm) (PROt4pp)
   Sodium [periplasm] + L-Proline [periplasm] => Sodium [cytosol] + L-Proline [cytosol]
   Genes: WP_012674312.1

71. Putrescine transport via ABC system (periplasm) (PTRCabcpp), EC 3.6.3.31
   ATP [cytosol] + H2O [cytosol] + Putrescine [periplasm] => ADP [cytosol] + H+ [cytosol] + Phosphate [cytosol] + Putrescine [cytosol]
   Genes: WP_012674345.1

72. Pyruvate reversible transport via proton symport (periplasm) (PYRt2rpp)
   H+ [periplasm] + Pyruvate [periplasm] <=> H+ [cytosol] + Pyruvate [cytosol]

73. Toluene transport via diffusion (TOLtpp)
   Toluene [periplasm] <=> Toluene [cytosol]

74. L-valine reversible transport via proton symport (periplasm) (VALt2rpp)
   H+ [periplasm] + L-Valine [periplasm] <=> H+ [cytosol] + L-Valine [cytosol]

75. Zinc transport out via antiport (periplasm) (ZN2t4pp)
   Zinc [cytosol] + H+ [periplasm] + Potassium [periplasm] => H+ [cytosol] + Potassium [cytosol] + Zinc [periplasm]
   Genes: (WP_012673439.1 and WP_012673509.1 and WP_012674816.1 and WP_012675096.1) or (WP_012673731.1 and WP_012674014.1 and WP_012674484.1 and WP_012675096.1)

76. D-carnitine outward transport (H+ antiport) (CRNDt2rpp)
   D-Carnitine [periplasm] + H+ [periplasm] <=> D-Carnitine [cytosol] + H+ [cytosol]
   Genes: WP_012673787.1

77. L-carnitine/D-carnitine antiporter (periplasm) (CRNt8pp)
   D-Carnitine [cytosol] + L-Carnitine [periplasm] => L-Carnitine [cytosol] + D-Carnitine [periplasm]

78. Iron (II) transport via ABC system (GTP) (periplasm) (FE2Gabcpp)
   GTP [cytosol] + H2O [cytosol] + Fe2+ [periplasm] => Fe2+ [cytosol] + GDP [cytosol] + H+ [cytosol] + Phosphate [cytosol]
   Genes: WP_012674007.1

79. Iron(II) transport out via antiport (periplasm) (FE2t4pp)
   Fe2+ [cytosol] + H+ [periplasm] + Potassium [periplasm] => H+ [cytosol] + Potassium [cytosol] + Fe2+ [periplasm]
   Genes: (WP_012673439.1 and WP_012673509.1 and WP_012674816.1 and WP_012675096.1) or (WP_012673731.1 and WP_012674014.1 and WP_012674484.1 and WP_012675096.1)

80. Indole transport via proton symport, irreversible (periplasm) (INDOLEt2pp)
   H+ [cytosol] + Indole [cytosol] => H+ [periplasm] + Indole [periplasm]
   Genes: WP_012674919.1

81. Indole transport via proton symport, reversible (periplasm) (INDOLEt2rpp)
   H+ [periplasm] + Indole [periplasm] <=> H+ [cytosol] + Indole [cytosol]

Genes: WP_012674211.1, WP_012675109.1, WP_012673439.1, WP_012673509.1, WP_012674816.1, WP_012675096.1, WP_012673731.1, WP_012674014.1, WP_012674484.1, WP_012673787.1, WP_012674007.1, WP_012674919.1, WP_041675855.1, WP_012674312.1, WP_012674345.1